AMP biosynthesis via de novo pathway in Desulfofustis glycolicus DSM 9705

Class: Purine metabolism. Proteins placed by automatic annotation (unreviewed entries).

Sub-pathway: AMP from IMP
Step 1 of 2: adenylosuccinate synthase (EC 6.3.4.4). Genes: purA (SAMN02745124_02855, A0A1M5X8F0)
  IMP + L-aspartate + GTP = N(6)-(1,2-dicarboxyethyl)-AMP + GDP + phosphate + 2 H(+) [RHEA:15753]
Step 2 of 2: adenylosuccinate lyase (EC 4.3.2.2). Genes: SAMN02745124_01088 (A0A1M5U9D5)
  N(6)-(1,2-dicarboxyethyl)-AMP = fumarate + AMP [RHEA:16853]
  (2S)-2-[5-amino-1-(5-phospho-beta-D-ribosyl)imidazole-4-carboxamido]succinate = 5-amino-1-(5-phospho-beta-D-ribosyl)imidazole-4-carboxamide + fumarate [RHEA:23920]
